A KEGG organism pathway
Organism: Mycolicibacterium fallax (Prokaryotes > Bacteria > Actinomycetota > Mycolicibacterium)
Derived from the reference map by orthology, which does not show that the pathway is active here.

[Reaction sequence 1]
1. UDP-glucose <=> UDP-alpha-D-galactose (R00291, EC 5.1.3.2). Catalysed by UDP-glucose 4-epimerase: MFAL_22360, MFAL_31980, galE1 (MFAL_31990).
2. UDP-alpha-D-galactose <=> UDP-alpha-D-galactofuranose (R00505, EC 5.4.99.9). Catalysed by UDP-galactopyranose mutase: glf (MFAL_28200).

[Further reactions]
- D-Tagatose 6-phosphate <=> D-Tagatose 1,6-bisphosphate. D-Tagatose 6-phosphate + ATP <=> D-Tagatose 1,6-bisphosphate + ADP (R03236, EC 2.7.1.11). Catalysed by 6-phosphofructokinase 1: MFAL_09740; 6-phosphofructokinase 2: pfkB (MFAL_19890).
- D-Tagatose 6-phosphate <=> D-Tagatose 1,6-bisphosphate. CTP + D-Tagatose 6-phosphate <=> CDP + D-Tagatose 1,6-bisphosphate (R03237, EC 2.7.1.11). Catalysed by 6-phosphofructokinase 1: MFAL_09740; 6-phosphofructokinase 2: pfkB.
- D-Tagatose 6-phosphate <=> D-Tagatose 1,6-bisphosphate. UTP + D-Tagatose 6-phosphate <=> UDP + D-Tagatose 1,6-bisphosphate (R03238, EC 2.7.1.11). Catalysed by 6-phosphofructokinase 1: MFAL_09740; 6-phosphofructokinase 2: pfkB.
- D-Tagatose 6-phosphate <=> D-Tagatose 1,6-bisphosphate. ITP + D-Tagatose 6-phosphate <=> IDP + D-Tagatose 1,6-bisphosphate (R03239, EC 2.7.1.11). Catalysed by 6-phosphofructokinase 1: MFAL_09740; 6-phosphofructokinase 2: pfkB.
- alpha-D-Glucose <=> alpha-D-Glucose 6-phosphate. ATP + alpha-D-Glucose <=> ADP + alpha-D-Glucose 6-phosphate (R01786, EC 2.7.1.2). Catalysed by glucokinase: MFAL_21640.
- Sucrose => D-Glucose + D-Fructose. Sucrose + H2O <=> D-Fructose + D-Glucose (R00801, EC 3.2.1.20). Catalysed by alpha-glucosidase: malZ (MFAL_39600).
- D-Glucose 1-phosphate <=> UDP-glucose. UTP + D-Glucose 1-phosphate <=> Diphosphate + UDP-glucose (R00289, EC 2.7.7.9). Catalysed by UTP--glucose-1-phosphate uridylyltransferase: galU (MFAL_36890).
- D-Glucose 1-phosphate <=> alpha-D-Glucose 6-phosphate (R00959, EC 5.4.2.2). Catalysed by phosphoglucomutase: pgm (MFAL_16540).

The pathway described above: Galactose metabolism - Mycolicibacterium fallax
KEGG pathway mfx00052
Class: Metabolism > Carbohydrate metabolism

[Modules complete in this genome]
- UDP-Galf biosynthesis, UDP-Glc => UDP-Galf (M01004)
